A KEGG organism pathway
Organism: Hyphococcus formosus (Prokaryotes > Bacteria > Alphaproteobacteria > Hyphococcus)
Genes are placed on KEGG's reference pathway by orthology. The organism may not use every step.
Only part of this genome's gene assignments is listed here.

Interactions and regulation (reference wiring, genes placed by orthology)
* ABFZ83_12100 [cckA] activates ABFZ83_07930 [chpT] by phosphorylation.
* ABFZ83_07930 [chpT] inhibits ABFZ83_10070 [cpdR] by phosphorylation.
* clpX inhibits ABFZ83_10070 [cpdR].

Genes
* lon (ABFZ83_07790): ATP-dependent Lon protease [K01338; EC 3.4.21.53]
* ABFZ83_00195: Flp family type IVb pilin [K02651]
* ftsZ (ABFZ83_01240): cell division protein FtsZ [K03531]
* clpX (ABFZ83_07795): ATP-dependent Clp protease ATP-binding subunit ClpX [K03544]
* ABFZ83_01205: putative peptidoglycan glycosyltransferase FtsW [K03588; EC 2.4.99.28]
* ftsA (ABFZ83_01235): cell division protein FtsA [K03590]
* ABFZ83_08985: PAS domain-containing sensor histidine kinase [K11357; EC 2.7.13.3]
* ABFZ83_12100: response regulator [K13587; EC 2.7.13.3]
* ABFZ83_07930: histidine phosphotransferase family protein [K13588]
* ABFZ83_10070: response regulator [K13589]

This pathway is Cell cycle - Caulobacter - Hyphococcus formosus.
KEGG pathway hfo04112
Class: Cellular Processes > Cell growth and death

Cell cycle progression of Caulobacter crescentus is implemented by an elaborate transcriptional regulatory network. During the life cycle, Caulobacter divides asymmetrically producing two distinct cell types with specialized development programs. The sessile stalked cell immediately initiates a new round of division cycle, whereas the motile swarmer cell remains in the G1 phase for a defined interval before differentiating into the stalked cell and entering into the S phase. The division process is centered around three master regulator proteins, DnaA, GcrA, and CtrA. DnaA and GcrA together drive the synthesis of proteins needed to complete DNA replication. CtrA controls the transcription of a diverse group of genes, which are required for essential morphological, metabolic, and cell cycle events.
